Regulon: LOC104210767 targets (part 1 of 2)
Species: Nicotiana sylvestris
Database: PlantRegMap

Genes with the motif in their promoter (2097):
atpH, LOC104209970, LOC104209975, LOC104210008, LOC104210013, LOC104210017, LOC104210032, LOC104210048, LOC104210123, LOC104210141, LOC104210173, LOC104210191, LOC104210216, LOC104210218, LOC104210273, LOC104210313, LOC104210339, LOC104210346, LOC104210353, LOC104210366, LOC104210374, LOC104210390, LOC104210406, LOC104210460, LOC104210465,
LOC104210480, LOC104210508, LOC104210566, LOC104210570, LOC104210574, LOC104210575, LOC104210578, LOC104210601, LOC104210605, LOC104210607, LOC104210622, LOC104210630, LOC104210663, LOC104210673, LOC104210716, LOC104210748, LOC104210757, LOC104210809, LOC104210810, LOC104210812, LOC104210820, LOC104210830, LOC104210879, LOC104210880, LOC104210882,
LOC104210883, LOC104210894, LOC104210926, LOC104210934, LOC104210980, LOC104211015, LOC104211050, LOC104211067, LOC104211126, LOC104211157, LOC104211322, LOC104211323, LOC104211343, LOC104211392, LOC104211438, LOC104211449, LOC104211450, LOC104211487, LOC104211514, LOC104211523, LOC104211536, LOC104211556, LOC104211575, LOC104211613, LOC104211617,
LOC104211675, LOC104211710, LOC104211716, LOC104211719, LOC104211720, LOC104211728, LOC104211743, LOC104211751, LOC104211762, LOC104211790, LOC104211798, LOC104211804, LOC104211805, LOC104211838, LOC104211859, LOC104211862, LOC104211879, LOC104211901, LOC104211968, LOC104211980, LOC104211987, LOC104212021, LOC104212025, LOC104212039, LOC104212047,
LOC104212080, LOC104212084, LOC104212115, LOC104212125, LOC104212133, LOC104212135, LOC104212188, LOC104212190, LOC104212196, LOC104212199, LOC104212216, LOC104212241, LOC104212248, LOC104212250, LOC104212252, LOC104212299, LOC104212340, LOC104212358, LOC104212361, LOC104212362, LOC104212363, LOC104212408, LOC104212409, LOC104212432, LOC104212450,
LOC104212472, LOC104212591, LOC104212606, LOC104212618, LOC104212620, LOC104212627, LOC104212648, LOC104212664, LOC104212704, LOC104212710, LOC104212728, LOC104212781, LOC104212788, LOC104212828, LOC104212861, LOC104212892, LOC104212894, LOC104212915, LOC104212920, LOC104212940, LOC104212956, LOC104213050, LOC104213053, LOC104213070, LOC104213077,
LOC104213078, LOC104213085, LOC104213093, LOC104213095, LOC104213140, LOC104213201, LOC104213260, LOC104213297, LOC104213316, LOC104213342, LOC104213366, LOC104213371, LOC104213384, LOC104213402, LOC104213416, LOC104213426, LOC104213432, LOC104213435, LOC104213441, LOC104213468, LOC104213469, LOC104213514, LOC104213527, LOC104213535, LOC104213537,
LOC104213587, LOC104213594, LOC104213598, LOC104213606, LOC104213629, LOC104213659, LOC104213682, LOC104213697, LOC104213738, LOC104213740, LOC104213765, LOC104213770, LOC104213870, LOC104213878, LOC104213881, LOC104213913, LOC104213914, LOC104213950, LOC104213965, LOC104214005, LOC104214007, LOC104214050, LOC104214059, LOC104214063, LOC104214064,
LOC104214092, LOC104214099, LOC104214137, LOC104214144, LOC104214169, LOC104214175, LOC104214214, LOC104214216, LOC104214217, LOC104214264, LOC104214269, LOC104214275, LOC104214301, LOC104214302, LOC104214311, LOC104214375, LOC104214380, LOC104214401, LOC104214410, LOC104214422, LOC104214424, LOC104214425, LOC104214440, LOC104214485, LOC104214491,
LOC104214498, LOC104214508, LOC104214519, LOC104214522, LOC104214544, LOC104214571, LOC104214587, LOC104214598, LOC104214614, LOC104214629, LOC104214641, LOC104214662, LOC104214674, LOC104214687, LOC104214689, LOC104214691, LOC104214706, LOC104214835, LOC104214842, LOC104214895, LOC104214903, LOC104214931, LOC104214967, LOC104214993, LOC104215021,
LOC104215024, LOC104215046, LOC104215062, LOC104215063, LOC104215073, LOC104215075, LOC104215078, LOC104215093, LOC104215102, LOC104215112, LOC104215113, LOC104215148, LOC104215170, LOC104215172, LOC104215220, LOC104215238, LOC104215252, LOC104215263, LOC104215265, LOC104215291, LOC104215298, LOC104215308, LOC104215326, LOC104215345, LOC104215362,
LOC104215365, LOC104215375, LOC104215382, LOC104215393, LOC104215409, LOC104215454, LOC104215472, LOC104215482, LOC104215530, LOC104215553, LOC104215592, LOC104215596, LOC104215603, LOC104215614, LOC104215629, LOC104215634, LOC104215635, LOC104215651, LOC104215670, LOC104215710, LOC104215720, LOC104215730, LOC104215737, LOC104215738, LOC104215750,
LOC104215754, LOC104215795, LOC104215798, LOC104215818, LOC104215887, LOC104215898, LOC104215910, LOC104215913, LOC104215921, LOC104215934, LOC104215935, LOC104215939, LOC104216001, LOC104216024, LOC104216058, LOC104216068, LOC104216093, LOC104216127, LOC104216135, LOC104216138, LOC104216189, LOC104216213, LOC104216235, LOC104216253, LOC104216271,
LOC104216326, LOC104216330, LOC104216331, LOC104216346, LOC104216351, LOC104216381, LOC104216400, LOC104216407, LOC104216418, LOC104216433, LOC104216445, LOC104216457, LOC104216458, LOC104216516, LOC104216532, LOC104216561, LOC104216563, LOC104216591, LOC104216604, LOC104216647, LOC104216650, LOC104216680, LOC104216706, LOC104216713, LOC104216727,
LOC104216737, LOC104216743, LOC104216764, LOC104216765, LOC104216778, LOC104216865, LOC104216868, LOC104216877, LOC104216985, LOC104216997, LOC104216998, LOC104217022, LOC104217059, LOC104217065, LOC104217069, LOC104217074, LOC104217104, LOC104217122, LOC104217165, LOC104217193, LOC104217201, LOC104217208, LOC104217210, LOC104217234, LOC104217258,
LOC104217262, LOC104217270, LOC104217277, LOC104217293, LOC104217331, LOC104217334, LOC104217357, LOC104217358, LOC104217364, LOC104217411, LOC104217416, LOC104217448, LOC104217489, LOC104217492, LOC104217503, LOC104217532, LOC104217540, LOC104217582, LOC104217599, LOC104217625, LOC104217638, LOC104217698, LOC104217701, LOC104217717, LOC104217723,
LOC104217752, LOC104217793, LOC104217834, LOC104217884, LOC104217887, LOC104217891, LOC104217902, LOC104217925, LOC104217967, LOC104217969, LOC104217976, LOC104218011, LOC104218026, LOC104218029, LOC104218049, LOC104218069, LOC104218099, LOC104218104, LOC104218108, LOC104218117, LOC104218200, LOC104218208, LOC104218214, LOC104218231, LOC104218247,
LOC104218249, LOC104218264, LOC104218319, LOC104218365, LOC104218386, LOC104218394, LOC104218397, LOC104218419, LOC104218451, LOC104218465, LOC104218489, LOC104218494, LOC104218515, LOC104218525, LOC104218544, LOC104218547, LOC104218585, LOC104218601, LOC104218628, LOC104218657, LOC104218685, LOC104218695, LOC104218724, LOC104218729, LOC104218735,
LOC104218737, LOC104218751, LOC104218767, LOC104218785, LOC104218823, LOC104218860, LOC104218863, LOC104218883, LOC104218889, LOC104218944, LOC104218989, LOC104219006, LOC104219022, LOC104219044, LOC104219061, LOC104219064, LOC104219070, LOC104219091, LOC104219123, LOC104219161, LOC104219216, LOC104219235, LOC104219256, LOC104219259, LOC104219268,
LOC104219299, LOC104219309, LOC104219351, LOC104219355, LOC104219368, LOC104219378, LOC104219380, LOC104219381, LOC104219399, LOC104219444, LOC104219457, LOC104219470, LOC104219544, LOC104219563, LOC104219583, LOC104219590, LOC104219596, LOC104219602, LOC104219672, LOC104219673, LOC104219674, LOC104219678, LOC104219683, LOC104219715, LOC104219733,
LOC104219747, LOC104219772, LOC104219793, LOC104219855, LOC104219876, LOC104219895, LOC104219901, LOC104219904, LOC104219977, LOC104220012, LOC104220017, LOC104220032, LOC104220048, LOC104220054, LOC104220066, LOC104220081, LOC104220100, LOC104220192, LOC104220208, LOC104220210, LOC104220224, LOC104220251, LOC104220261, LOC104220291, LOC104220305,
LOC104220315, LOC104220355, LOC104220363, LOC104220380, LOC104220391, LOC104220400, LOC104220427, LOC104220432, LOC104220445, LOC104220453, LOC104220461, LOC104220469, LOC104220515, LOC104220521, LOC104220527, LOC104220550, LOC104220553, LOC104220600, LOC104220601, LOC104220602, LOC104220627, LOC104220634, LOC104220655, LOC104220670, LOC104220712,
LOC104220744, LOC104220751, LOC104220816, LOC104220817, LOC104220838, LOC104220848, LOC104220855, LOC104220892, LOC104220906, LOC104220919, LOC104220930, LOC104220938, LOC104220948, LOC104220961, LOC104220969, LOC104220986, LOC104220990, LOC104221012, LOC104221027, LOC104221028, LOC104221031, LOC104221035, LOC104221043, LOC104221044, LOC104221045,
LOC104221121, LOC104221133, LOC104221196, LOC104221200, LOC104221228, LOC104221233, LOC104221261, LOC104221276, LOC104221307, LOC104221316, LOC104221320, LOC104221346, LOC104221348, LOC104221349, LOC104221390, LOC104221399, LOC104221428, LOC104221442, LOC104221458, LOC104221480, LOC104221481, LOC104221510, LOC104221530, LOC104221577, LOC104221600,
LOC104221620, LOC104221628, LOC104221638, LOC104221661, LOC104221696, LOC104221721, LOC104221725, LOC104221748, LOC104221803, LOC104221838, LOC104221851, LOC104221852, LOC104221875, LOC104221901, LOC104221906, LOC104221909, LOC104221911, LOC104221915, LOC104221941, LOC104221952, LOC104221953, LOC104221970, LOC104221974, LOC104221989, LOC104222007,
LOC104222015, LOC104222018, LOC104222023, LOC104222059, LOC104222093, LOC104222096, LOC104222099, LOC104222112, LOC104222119, LOC104222149, LOC104222160, LOC104222174, LOC104222190, LOC104222191, LOC104222208, LOC104222240, LOC104222267, LOC104222282, LOC104222293, LOC104222307, LOC104222320, LOC104222351, LOC104222369, LOC104222482, LOC104222484,
LOC104222508, LOC104222525, LOC104222584, LOC104222607, LOC104222613, LOC104222638, LOC104222639, LOC104222684, LOC104222691, LOC104222710, LOC104222753, LOC104222772, LOC104222776, LOC104222822, LOC104222823, LOC104222863, LOC104222868, LOC104222900, LOC104222907, LOC104222920, LOC104222955, LOC104222963, LOC104222972, LOC104222989, LOC104223006,
LOC104223037, LOC104223041, LOC104223061, LOC104223067, LOC104223073, LOC104223095, LOC104223115, LOC104223148, LOC104223154, LOC104223176, LOC104223186, LOC104223192, LOC104223195, LOC104223196, LOC104223210, LOC104223220, LOC104223276, LOC104223316, LOC104223331, LOC104223334, LOC104223336, LOC104223369, LOC104223370, LOC104223383, LOC104223404,
LOC104223407, LOC104223417, LOC104223431, LOC104223455, LOC104223458, LOC104223466, LOC104223497, LOC104223499, LOC104223513, LOC104223534, LOC104223603, LOC104223634, LOC104223640, LOC104223693, LOC104223741, LOC104223743, LOC104223746, LOC104223757, LOC104223760, LOC104223771, LOC104223778, LOC104223795, LOC104223828, LOC104223840, LOC104223851,
LOC104223857, LOC104223871, LOC104223883, LOC104223901, LOC104223952, LOC104223954, LOC104223960, LOC104223969, LOC104223985, LOC104224030, LOC104224035, LOC104224056, LOC104224077, LOC104224091, LOC104224101, LOC104224123, LOC104224135, LOC104224146, LOC104224201, LOC104224204, LOC104224205, LOC104224247, LOC104224253, LOC104224256, LOC104224283,
LOC104224284, LOC104224292, LOC104224306, LOC104224313, LOC104224326, LOC104224330, LOC104224333, LOC104224356, LOC104224365, LOC104224445, LOC104224460, LOC104224462, LOC104224483, LOC104224489, LOC104224512, LOC104224513, LOC104224514, LOC104224516, LOC104224541, LOC104224550, LOC104224579, LOC104224647, LOC104224653, LOC104224697, LOC104224699,
LOC104224718, LOC104224720, LOC104224763, LOC104224805, LOC104224816, LOC104224835, LOC104224836, LOC104224838, LOC104224859, LOC104224904, LOC104224915, LOC104224944, LOC104224975, LOC104225003, LOC104225009, LOC104225036, LOC104225056, LOC104225067, LOC104225069, LOC104225105, LOC104225112, LOC104225133, LOC104225139, LOC104225181, LOC104225184,
LOC104225193, LOC104225208, LOC104225252, LOC104225259, LOC104225263, LOC104225282, LOC104225292, LOC104225309, LOC104225332, LOC104225340, LOC104225347, LOC104225418, LOC104225479, LOC104225480, LOC104225482, LOC104225515, LOC104225516, LOC104225523, LOC104225550, LOC104225558, LOC104225573, LOC104225612, LOC104225621, LOC104225626, LOC104225637,
LOC104225642, LOC104225644, LOC104225672, LOC104225684, LOC104225689, LOC104225719, LOC104225734, LOC104225737, LOC104225741, LOC104225768, LOC104225783, LOC104225797, LOC104225817, LOC104225818, LOC104225823, LOC104225832, LOC104225836, LOC104225861, LOC104225878, LOC104225889, LOC104225894, LOC104225899, LOC104225901, LOC104225902, LOC104225918,
LOC104225929, LOC104225930, LOC104225981, LOC104225991, LOC104225995, LOC104226012, LOC104226049, LOC104226051, LOC104226056, LOC104226067, LOC104226079, LOC104226090, LOC104226099, LOC104226100, LOC104226104, LOC104226124, LOC104226155, LOC104226183, LOC104226191, LOC104226218, LOC104226221, LOC104226238, LOC104226284, LOC104226330, LOC104226387,
LOC104226396, LOC104226399, LOC104226439, LOC104226444, LOC104226455, LOC104226475, LOC104226556, LOC104226561, LOC104226572, LOC104226610, LOC104226611, LOC104226624, LOC104226629, LOC104226658, LOC104226665, LOC104226671, LOC104226706, LOC104226776, LOC104226818, LOC104226837, LOC104226838, LOC104226850, LOC104226865, LOC104226891, LOC104226895,
LOC104226909, LOC104226922, LOC104226924, LOC104226940, LOC104226942, LOC104226945, LOC104227028, LOC104227093, LOC104227109, LOC104227119, LOC104227132, LOC104227142, LOC104227146, LOC104227165, LOC104227166, LOC104227172, LOC104227174, LOC104227184, LOC104227193, LOC104227204, LOC104227261, LOC104227265, LOC104227270, LOC104227278, LOC104227295,
LOC104227358, LOC104227377, LOC104227388, LOC104227395, LOC104227405, LOC104227448, LOC104227463, LOC104227492, LOC104227493, LOC104227494, LOC104227504, LOC104227512, LOC104227519, LOC104227526, LOC104227573, LOC104227601, LOC104227657, LOC104227670, LOC104227672, LOC104227687, LOC104227691, LOC104227739, LOC104227768, LOC104227785, LOC104227789,
LOC104227812, LOC104227840, LOC104227846, LOC104227848, LOC104227850, LOC104227857, LOC104227910, LOC104227913, LOC104227926, LOC104227936, LOC104227940, LOC104228007, LOC104228036, LOC104228083, LOC104228115, LOC104228128, LOC104228129, LOC104228146, LOC104228177, LOC104228189, LOC104228211, LOC104228214, LOC104228243, LOC104228250, LOC104228260,
LOC104228263, LOC104228267, LOC104228282, LOC104228354, LOC104228379, LOC104228399, LOC104228427, LOC104228438, LOC104228468, LOC104228481, LOC104228489, LOC104228521, LOC104228525, LOC104228548, LOC104228555, LOC104228557, LOC104228559, LOC104228598, LOC104228611, LOC104228645, LOC104228733, LOC104228745, LOC104228752, LOC104228767, LOC104228809,
LOC104228823, LOC104228855, LOC104228858, LOC104228870, LOC104228880, LOC104228933, LOC104228934, LOC104228956, LOC104228989, LOC104228999, LOC104229006, LOC104229007, LOC104229011, LOC104229015, LOC104229022, LOC104229037, LOC104229090, LOC104229092, LOC104229099, LOC104229109, LOC104229122, LOC104229125, LOC104229131, LOC104229194, LOC104229203,
LOC104229214, LOC104229289, LOC104229301, LOC104229356, LOC104229425, LOC104229466, LOC104229489, LOC104229498, LOC104229529, LOC104229530, LOC104229532, LOC104229552, LOC104229635, LOC104229668, LOC104229670, LOC104229720, LOC104229786, LOC104229816, LOC104229820, LOC104229850, LOC104229885, LOC104229888, LOC104229895, LOC104229903, LOC104229916
